Phosphonate and phosphinate metabolism - Puntigrus tetrazona (Sumatra barb)
KEGG pathway ptet00440
Organism: Puntigrus tetrazona (Sumatra barb) (Eukaryotes > Animals > Fishes > Cypriniformes)
Projected from a reference pathway through KEGG orthologs, so not all of it need apply to this organism.
Class: Metabolism > Metabolism of other amino acids

Natural products containing carbon-phosphorous bonds, so-called C-P compounds, are derivatives of phosphonate and phosphinate with substitution of alkyl group for hydrogen of phosphorus-hydrogen bonds. C-P compounds have been found in many organisms, but only protists and bacteria, mostly Actinobacteria, have biosynthetic capacity. A common reaction in the biosynthetic pathway is C-P bond forming reaction from phosphoenolpyruvate (PEP) to phosphonopyruvate (PnPy) catalyzed by PEP phosphomutase. 2-Aminoethylphosphonate (AEP) is the most abundant C-P compound in the natural world. AEP derivatives include phosphonoprotein, phosphonoglycan, and phosphonolipid. Other known C-P compounds are bioactive substances used in medicine (antibiotics) and agriculture (herbicide) such as fosfomycin, FR-33289, rhizocticin, and bialaphos.

## Reactions
* 2-Aminoethylphosphonate => CMP-2-aminoethylphosphonate. CTP + 2-Aminoethylphosphonate <=> Diphosphate + CMP-2-aminoethylphosphonate (R04247, EC 2.7.7.14). Catalysed by ethanolamine-phosphate cytidylyltransferase: pcyt2 (122327383), 122353145.
* CMP-2-aminoethylphosphonate => Diacylglyceryl-2-aminoethylphosphonate. CMP-2-aminoethylphosphonate + 1,2-Diacyl-sn-glycerol <=> CMP + Diacylglyceryl-2-aminoethylphosphonate (R04920, EC 2.7.8.1). Catalysed by ethanolaminephosphotransferase: selenoi (122328678); choline/ethanolamine phosphotransferase: cept1b (122327941), cept1a (122350916).
* N-Trimethyl-2-aminoethylphosphonate => CMP-N-trimethyl-2-aminoethylphosphonate. CTP + N-Trimethyl-2-aminoethylphosphonate <=> Diphosphate + CMP-N-trimethyl-2-aminoethylphosphonate (R02590, EC 2.7.7.15). Catalysed by choline-phosphate cytidylyltransferase: pcyt1bb (122326558), pcyt1ba (122329882), pcyt1aa (122355526), 122358781, pcyt1ab (122362467).
* CMP-N-trimethyl-2-aminoethylphosphonate => Diacylglyceryl-N-trimethyl-2-aminoethylphosphonate. CMP-N-trimethyl-2-aminoethylphosphonate + 1,2-Diacyl-sn-glycerol <=> CMP + Diacylglyceryl-N-trimethyl-2-aminoethylphosphonate (R04922, EC 2.7.8.2). Catalysed by diacylglycerol cholinephosphotransferase: chpt1 (122342712); choline/ethanolamine phosphotransferase: cept1b, cept1a.
